Organism: Anthoceros agrestis
Source: MapMan bin assignment (PLAZA 5.0)

Genes assigned to this bin (1):
- AagrBONN_evm.TU.Sc2ySwM_344.2392

MapMan bin: Cell cycle organisation > cytokinesis > preprophase microtubule organization > TON1-TRM-PP2A (TTP) preprophase band formation complex > catalytic component PP2A-phosphatase
Identifier: 13.4.1.2.3
Parent bin: Cell cycle organisation > cytokinesis > preprophase microtubule organization > TON1-TRM-PP2A (TTP) preprophase band formation complex
